A KEGG organism pathway
Organism: Coniophora puteana (Eukaryotes > Fungi > Basidiomycetes > Agaricomycetes)
Genes are placed on KEGG's reference pathway by orthology. The organism may not use every step.

Reaction sequence 1
1) L-Methionine => S-Adenosyl-L-methionine. Orthophosphate + Diphosphate + S-Adenosyl-L-methionine <=> ATP + L-Methionine + H2O (R00177, EC 2.5.1.6). Catalysed by S-adenosylmethionine synthetase: CONPUDRAFT_138746, CONPUDRAFT_49170.
2) S-Adenosyl-L-methionine => S-Adenosyl-L-homocysteine. S-Adenosyl-L-methionine + DNA cytosine <=> S-Adenosyl-L-homocysteine + 5-Methylcytosine in DNA (R04858, EC 2.1.1.37). Catalysed by DNA (cytosine-5)-methyltransferase 1: CONPUDRAFT_162212, CONPUDRAFT_78268, CONPUDRAFT_96502.
3) S-Adenosyl-L-homocysteine => L-Homocysteine. S-Adenosyl-L-homocysteine + H2O <=> Adenosine + L-Homocysteine (R00192, EC 3.13.2.1). Catalysed by adenosylhomocysteinase: CONPUDRAFT_84357.
4) L-Serine + L-Homocysteine => L-Cystathionine. L-Serine + L-Homocysteine <=> L-Cystathionine + H2O (R01290, EC 4.2.1.22). Catalysed by cystathionine beta-synthase: CONPUDRAFT_127453.

Reaction sequence 2 (genes listed for only part of it)
1) L-Methionine => S-Adenosyl-L-methionine. Reaction R00177 (CONPUDRAFT_138746, CONPUDRAFT_49170), as in step 1 of reaction sequence 1.
2) S-Adenosyl-L-methionine => S-Adenosylmethioninamine. S-Adenosyl-L-methionine + H+ <=> S-Adenosylmethioninamine + CO2 (R00178, EC 4.1.1.50). Catalysed by S-adenosylmethionine decarboxylase: CONPUDRAFT_81102.
3) S-Adenosylmethioninamine => 5'-Methylthioadenosine. S-Adenosylmethioninamine + Putrescine <=> 5'-Methylthioadenosine + Spermidine (R01920, EC 2.5.1.16). Catalysed by spermidine synthase / saccharopine dehydrogenase (NADP+, L-glutamate-forming): CONPUDRAFT_84267.
4) 5'-Methylthioadenosine => 5-Methylthio-D-ribose. Reaction R01401. No gene is listed for this step.
5) 5-Methylthio-D-ribose => S-Methyl-5-thio-D-ribose 1-phosphate. Reaction R04143. No gene is listed for this step.
- Alternative to steps 4-5: 5'-Methylthioadenosine => S-Methyl-5-thio-D-ribose 1-phosphate. 5'-Methylthioadenosine + Orthophosphate <=> Adenine + S-Methyl-5-thio-D-ribose 1-phosphate (R01402, EC 2.4.2.28). Catalysed by 5'-methylthioadenosine phosphorylase: CONPUDRAFT_136520.
6) S-Methyl-5-thio-D-ribose 1-phosphate <=> S-Methyl-5-thio-D-ribulose 1-phosphate (R04420, EC 5.3.1.23). Catalysed by methylthioribose-1-phosphate isomerase: CONPUDRAFT_120883.
7) S-Methyl-5-thio-D-ribulose 1-phosphate => 2,3-Diketo-5-methylthiopentyl-1-phosphate. S-Methyl-5-thio-D-ribulose 1-phosphate <=> 2,3-Diketo-5-methylthiopentyl-1-phosphate + H2O (R07392, EC 4.2.1.109). Catalysed by methylthioribulose-1-phosphate dehydratase: CONPUDRAFT_142214.
8) 2,3-Diketo-5-methylthiopentyl-1-phosphate => 2-Hydroxy-3-keto-5-methylthiopentenyl-1-phosphate. Reaction R07393. No gene is listed for this step.
9) 2-Hydroxy-3-keto-5-methylthiopentenyl-1-phosphate => 1,2-Dihydroxy-5-(methylthio)pent-1-en-3-one. Reaction R07394. No gene is listed for this step.
10) 1,2-Dihydroxy-5-(methylthio)pent-1-en-3-one => 4-Methylthio-2-oxobutanoic acid. 1,2-Dihydroxy-5-(methylthio)pent-1-en-3-one + Oxygen <=> 4-Methylthio-2-oxobutanoic acid + Formate (R07364, EC 1.13.11.54). Catalysed by 1,2-dihydroxy-3-keto-5-methylthiopentene dioxygenase: CONPUDRAFT_110087, CONPUDRAFT_139338.
11) 4-Methylthio-2-oxobutanoic acid => L-Methionine. Reaction R07396 or R12507. No gene is listed for this step.

Reaction sequence 3 (genes listed for only part of it)
1) L-Aspartate => 4-Phospho-L-aspartate. ATP + L-Aspartate <=> ADP + 4-Phospho-L-aspartate (R00480, EC 2.7.2.4). Catalysed by aspartate kinase: CONPUDRAFT_160046.
2) 4-Phospho-L-aspartate => L-Aspartate 4-semialdehyde. Reaction R02291. No gene is listed for this step.
3) L-Aspartate 4-semialdehyde <=> L-Homoserine. L-Homoserine + NAD+ <=> L-Aspartate 4-semialdehyde + NADH + H+ (R01773, EC 1.1.1.3). Catalysed by homoserine dehydrogenase: CONPUDRAFT_138650. Alternatively: L-Homoserine + NADP+ <=> L-Aspartate 4-semialdehyde + NADPH + H+ (R01775, EC 1.1.1.3). Catalysed by homoserine dehydrogenase: CONPUDRAFT_138650.
4) L-Homoserine <=> O-Succinyl-L-homoserine. Reaction R01777. No gene is listed for this step.
5) O-Succinyl-L-homoserine => L-Cystathionine. O-Succinyl-L-homoserine + L-Cysteine <=> L-Cystathionine + Succinate (R03260, EC 2.5.1.48). Catalysed by cystathionine gamma-synthase: CONPUDRAFT_104658, CONPUDRAFT_117236, CONPUDRAFT_52967, CONPUDRAFT_83744.
6) From the product of step 3: L-Homoserine => O-Phospho-L-homoserine. Reaction R01771. No gene is listed for this step.
7) O-Phospho-L-homoserine => L-Cystathionine. Reaction R13363. No gene is listed for this step.
8) L-Cystathionine => L-Homocysteine. Reaction R01286. No gene is listed for this step.
9) L-Homocysteine => L-Methionine. 5-Methyltetrahydropteroyltri-L-glutamate + L-Homocysteine <=> Tetrahydropteroyltri-L-glutamate + L-Methionine (R04405, EC 2.1.1.14). Catalysed by 5-methyltetrahydropteroyltriglutamate--homocysteine methyltransferase: CONPUDRAFT_81651.

Further reactions
- L-Cystathionine <=> L-Cysteine. L-Cystathionine + H2O <=> L-Cysteine + Ammonia + 2-Oxobutanoate (R01001, EC 4.4.1.1). Catalysed by cystathionine gamma-lyase: CONPUDRAFT_139306.
- O-Acetyl-L-serine + Hydrogen sulfide => L-Cysteine. O-Acetyl-L-serine + Hydrogen sulfide <=> L-Cysteine + Acetate (R00897, EC 2.5.1.47). Catalysed by cysteine synthase: CONPUDRAFT_101184, CONPUDRAFT_52775; O-acetylhomoserine/O-acetylserine sulfhydrylase: CONPUDRAFT_97588.
- 1,2-Dihydroxy-5-(methylthio)pent-1-en-3-one => 3-(Methylthio)propanoate. 1,2-Dihydroxy-5-(methylthio)pent-1-en-3-one + Oxygen <=> 3-(Methylthio)propanoate + Formate + CO (R07363, EC 1.13.11.53). Catalysed by 1,2-dihydroxy-3-keto-5-methylthiopentene dioxygenase: CONPUDRAFT_110087, CONPUDRAFT_139338.
- L-Homocysteine => L-Methionine. S-Methyl-L-methionine + L-Homocysteine <=> 2 L-Methionine (R11063, EC 2.1.1.10). Catalysed by homocysteine S-methyltransferase: CONPUDRAFT_152545.
- O-Acetyl-L-homoserine => L-Homocysteine. O-Acetyl-L-homoserine + Thiosulfate + Thioredoxin + H+ <=> L-Homocysteine + Sulfite + Thioredoxin disulfide + Acetate (R02026). Catalysed by cystathionine gamma-synthase: CONPUDRAFT_104658, CONPUDRAFT_117236, CONPUDRAFT_52967, CONPUDRAFT_83744.
- O-Acetyl-L-homoserine => L-Cystathionine. O-Acetyl-L-homoserine + L-Cysteine <=> L-Cystathionine + Acetate (R03217, EC 2.5.1.48). Catalysed by cystathionine gamma-synthase: CONPUDRAFT_104658, CONPUDRAFT_117236, CONPUDRAFT_52967, CONPUDRAFT_83744.
- O-Succinyl-L-homoserine => 2-Oxobutanoate. O-Succinyl-L-homoserine + H2O <=> 2-Oxobutanoate + Succinate + Ammonia (R00999, EC 2.5.1.48). Catalysed by cystathionine gamma-synthase: CONPUDRAFT_104658, CONPUDRAFT_117236, CONPUDRAFT_52967, CONPUDRAFT_83744.
- 2-Oxobutanoate <=> (S)-2-Aminobutanoate. (S)-2-Aminobutanoate + 2-Oxoglutarate <=> 2-Oxobutanoate + L-Glutamate (R10991, EC 2.6.1.42). Catalysed by branched-chain amino acid aminotransferase: CONPUDRAFT_133694, CONPUDRAFT_95052.
- (S)-2-Aminobutanoate => gamma-L-Glutamyl-L-2-aminobutyrate. ATP + L-Glutamate + (S)-2-Aminobutanoate <=> ADP + Orthophosphate + gamma-L-Glutamyl-L-2-aminobutyrate (R10993, EC 6.3.2.2). Catalysed by glutamate---cysteine ligase catalytic subunit: CONPUDRAFT_101628.
- gamma-L-Glutamyl-L-2-aminobutyrate => Ophthalmate. ATP + gamma-L-Glutamyl-L-2-aminobutyrate + Glycine <=> ADP + Orthophosphate + Ophthalmate (R10994, EC 6.3.2.3). Catalysed by glutathione synthase: CONPUDRAFT_104990.
- O-Succinyl-L-homoserine => L-Homocysteine. O-Succinyl-L-homoserine + Hydrogen sulfide <=> L-Homocysteine + Succinate (R01288, EC 2.5.1.48). Catalysed by cystathionine gamma-synthase: CONPUDRAFT_104658, CONPUDRAFT_117236, CONPUDRAFT_52967, CONPUDRAFT_83744.
- L-Cysteine <=> Pyruvate. L-Cysteine + H2O <=> Hydrogen sulfide + Pyruvate + Ammonia (R00782, EC 4.4.1.1). Catalysed by cystathionine gamma-lyase: CONPUDRAFT_139306.
- 3-Sulfino-L-alanine => 3-Sulfinylpyruvate. 3-Sulfino-L-alanine + 2-Oxoglutarate <=> 3-Sulfinylpyruvate + L-Glutamate (R02619, EC 2.6.1.1). Catalysed by aspartate aminotransferase, cytoplasmic: CONPUDRAFT_117448; aspartate aminotransferase, mitochondrial: CONPUDRAFT_78940.
- Mercaptopyruvate => Pyruvate. Mercaptopyruvate + Thioredoxin <=> Hydrogen sulfide + Pyruvate + Thioredoxin disulfide (R03105, EC 2.8.1.2). Catalysed by thiosulfate/3-mercaptopyruvate sulfurtransferase: CONPUDRAFT_80257, CONPUDRAFT_95066.
- L-Cysteine <=> Mercaptopyruvate. L-Cysteine + 2-Oxoglutarate <=> Mercaptopyruvate + Glutamate (R00896, EC 2.6.1.1). Catalysed by aspartate aminotransferase, cytoplasmic: CONPUDRAFT_117448; aspartate aminotransferase, mitochondrial: CONPUDRAFT_78940.
- L-Cysteate <=> 3-Sulfopyruvate. L-Cysteate + 2-Oxoglutarate <=> 3-Sulfopyruvate + L-Glutamate (R02433, EC 2.6.1.1). Catalysed by aspartate aminotransferase, cytoplasmic: CONPUDRAFT_117448; aspartate aminotransferase, mitochondrial: CONPUDRAFT_78940.
- L-Cystine => Thiocysteine. L-Cystine + H2O <=> Pyruvate + Ammonia + Thiocysteine (R02408, EC 4.4.1.1). Catalysed by cystathionine gamma-lyase: CONPUDRAFT_139306.
- L-Serine => Dehydroalanine. L-Serine <=> Dehydroalanine + H2O (R00590, EC 4.3.1.17). Catalysed by L-serine/L-threonine ammonia-lyase: CONPUDRAFT_117998.
- O-Phospho-L-serine <=> 3-Phosphonooxypyruvate. O-Phospho-L-serine + 2-Oxoglutarate <=> 3-Phosphonooxypyruvate + L-Glutamate (R04173, EC 2.6.1.52). Catalysed by phosphoserine aminotransferase: CONPUDRAFT_117500.
- 3-Phosphonooxypyruvate <=> 3-Phospho-D-glycerate. 3-Phospho-D-glycerate + NAD+ <=> 3-Phosphonooxypyruvate + NADH + H+ (R01513, EC 1.1.1.95). Catalysed by D-3-phosphoglycerate dehydrogenase / 2-oxoglutarate reductase: CONPUDRAFT_79016.
- O-Phospho-L-serine => L-Cysteine. O-Phospho-L-serine + Hydrogen sulfide <=> L-Cysteine + Orthophosphate (R07274, EC 2.5.1.47). Catalysed by cysteine synthase: CONPUDRAFT_101184, CONPUDRAFT_52775.
- (2R)-3-Sulfolactate <=> 3-Sulfopyruvate. (2R)-3-Sulfolactate + NAD+ <=> 3-Sulfopyruvate + NADH + H+ (R07136, EC 1.1.1.37). Catalysed by malate dehydrogenase: CONPUDRAFT_136560, CONPUDRAFT_157993.

Other genes on the map
- CONPUDRAFT_140570: L-tyrosine:2-oxoglutarate aminotransferase [K00838; EC 2.6.1.57, 2.6.1.39, 2.6.1.27, 2.6.1.5]

Compounds on the reference map, across all species
S-Adenosyl-L-methionine; S-Adenosyl-L-homocysteine; Pyruvate; L-Alanine; L-Aspartate; Glutathione; Sulfate; L-Serine; L-Methionine; Sulfite; L-Cysteine; 2-Oxobutanoate; L-Homocysteine; 5'-Methylthioadenosine; 3-Phospho-D-glycerate; L-Homoserine; Hydrogen sulfide; Methanethiol; L-Aspartate 4-semialdehyde; L-Cystine; L-Cysteate; 3-Sulfino-L-alanine; D-Cysteine; Mercaptopyruvate; O-Acetyl-L-serine; O-Phospho-L-serine; O-Acetyl-L-homoserine; O-Phospho-L-homoserine; O-Succinyl-L-homoserine; S-Adenosylmethioninamine; 4-Methylthio-2-oxobutanoic acid; 1-Aminocyclopropane-1-carboxylate; L-Homocystine; Thiocysteine; Dehydroalanine; L-Cystathionine; (S)-2-Aminobutanoate; L-Methionine S-oxide; 4-Phospho-L-aspartate; 5-Methylthio-D-ribose; N-Formylmethionine; 3-Phosphonooxypyruvate; S-Inosyl-L-homocysteine; S-Ribosyl-L-homocysteine; S-Methyl-5-thio-D-ribose 1-phosphate; S-Methyl-5-thio-D-ribulose 1-phosphate; Nicotianamine; Aminoacyl-L-methionine; S-Glutathionyl-L-cysteine; 3-Sulfinylpyruvate; 3-Sulfopyruvate; 3-Mercaptolactate; S-Sulfo-L-cysteine; Ethylene; 3-(Methylthio)propanoate; Sulfur dioxide; 1-Deoxy-D-xylulose 5-phosphate; HSO3-; (S)-3-Sulfolactate; (2R)-3-Sulfolactate; 1,2-Dihydroxy-5-(methylthio)pent-1-en-3-one; 2,3-Diketo-5-methylthiopentyl-1-phosphate; 2-Hydroxy-3-keto-5-methylthiopentenyl-1-phosphate; N-Acyl-L-homoserine lactone; 5'-S-Methyl-5'-thioinosine; gamma-L-Glutamyl-L-2-aminobutyrate; Ophthalmate; S-Methyl-1-thio-D-xylulose 5-phosphate

This pathway is Cysteine and methionine metabolism - Coniophora puteana.
KEGG pathway cput00270
Class: Metabolism > Amino acid metabolism

Cysteine and methionine are sulfur-containing amino acids. Cysteine is synthesized from serine through different pathways in different organism groups. In bacteria and plants, cysteine is converted from serine (via acetylserine) by transfer of hydrogen sulfide. In animals, methionine-derived homocysteine is used as sulfur source and its condensation product with serine (cystathionine) is converted to cysteine. Cysteine is metabolized to pyruvate in multiple routes. Methionine is an essential amino acid, which animals cannot synthesize. In bacteria and plants, methionine is synthesized from aspartate. S-Adenosylmethionine (SAM), synthesized from methionine and ATP, is a methyl group donor in many important transfer reactions including DNA methylation for regulation of gene expression. SAM may also be used to regenerate methionine in the methionine salvage pathway.

Modules complete in this genome
- Methionine degradation (M00035)
- Cysteine biosynthesis, homocysteine + serine => cysteine (M00338)

Related pathways
- Glycolysis / Gluconeogenesis; Alanine, aspartate and glutamate metabolism; Glycine, serine and threonine metabolism; Valine, leucine and isoleucine biosynthesis; Taurine and hypotaurine metabolism; Glutathione metabolism; Pyruvate metabolism; Propanoate metabolism; Pantothenate and CoA biosynthesis; Terpenoid backbone biosynthesis; Sulfur metabolism
